Galactose metabolism in Castellaniella defragrans 65Phen

Class: Carbohydrate metabolism. Proteins placed by automatic annotation (unreviewed entries).

Member: UDP-glucose 4-epimerase (EC 5.1.3.2). Genes: BN940_00161 (W8WS57)
  UDP-alpha-D-glucose = UDP-alpha-D-galactose [RHEA:22168]
